Cholesterol metabolism in Ruminococcus gauvreauii DSM 19829
Subsystem of AGORA2 Ruminococcus gauvreauii DSM 19829, a genome-scale metabolic model of Ruminococcus gauvreauii DSM 19829, version 2.01. It holds 3 reactions and 2 genes.

1. Dimethylallyltranstransferase (DMATT), EC 2.5.1.1
   Dimethylallyl diphosphate + Isopentenyl diphosphate → Geranyl diphosphate + Diphosphate  (cytosol)
   Genes: unknown genes and g.207264.CDS.1649 and unknown gene

2. Geranyltranstransferase (GRTT), EC 2.5.1.10
   Geranyl diphosphate + Isopentenyl diphosphate → Farnesyl diphosphate + Diphosphate  (cytosol)
   Genes: unknown genes and g.207264.CDS.1649 and unknown gene

3. Farnesyltranstransferase (FRTT), EC 2.5.1.29
   Farnesyl diphosphate + Isopentenyl diphosphate → 2-trans,6-trans,10-trans-geranylgeranyl diphosphate(3-) + Diphosphate  (cytosol)
   Genes: g.207264.CDS.1556

Genes: g.207264.CDS.1649, g.207264.CDS.1556